MapMan bin: Vesicle trafficking > multi-pathway trafficking regulation > target membrane fusion > regulation > regulatory protein (TMS)
Species: Lotus japonicus
Database: MapMan bin assignment (MapMan store resource 543)
Identifier: 22.5.3.2.3
Parent bin: Vesicle trafficking > multi-pathway trafficking regulation > target membrane fusion > regulation

Genes assigned to this bin (4):
- lotjagi1g1v0076900
- lotjagi4g1v0135700
- lotjagi1g1v0442500
- lotjagi2g1v0354800
